Taurine and hypotaurine metabolism - Eggerthella guodeyinii
KEGG pathway egd00430
Organism: Eggerthella guodeyinii (Prokaryotes > Bacteria > Actinomycetota > Eggerthella)
Genes are placed on KEGG's reference pathway by orthology. The organism may not use every step.
Class: Metabolism > Metabolism of other amino acids

Phosphate acetyltransferase-acetate kinase pathway, acetyl-CoA => acetate (module M00579, complete in this genome):
(1) Acetyl-CoA <=> Acetyl phosphate. Acetyl-CoA + Orthophosphate <=> CoA + Acetyl phosphate (R00230, EC 2.3.1.8). Catalysed by phosphate acetyltransferase: pta (GS424_009855).
(2) Acetyl phosphate <=> Acetate. ATP + Acetate <=> ADP + Acetyl phosphate (R00315, EC 2.7.2.1). Catalysed by acetate kinase: GS424_009860.

Further reactions:
- L-Cysteate => Taurine. L-Cysteate <=> Taurine + CO2 (R01682, EC 4.1.1.15). Catalysed by glutamate decarboxylase: GS424_000815.
- 3-Sulfino-L-alanine => Hypotaurine. 3-Sulfino-L-alanine <=> Hypotaurine + CO2 (R02466, EC 4.1.1.15). Catalysed by glutamate decarboxylase: GS424_000815.

Modules complete in this genome:
- Phosphate acetyltransferase-acetate kinase pathway, acetyl-CoA => acetate (M00579)
